Organism: Phycicoccus endophyticus JCM 31784, genome GCF_014395645.1 (Actinomycetota); 9 of 11 orthologous groups of one pathway present.

- IlvB, Acetolactate synthase large subunit (COG0028; EC 2.2.1.6): H9L10_RS08405 (WP_187566483.1, 626 aa)
  2 pyruvate + H(+) = (2S)-2-acetolactate + CO2
- IlvH, Acetolactate synthase small subunit (COG0440; EC 2.2.1.6): H9L10_RS08400 (WP_166100689.1, 170 aa)
  2 pyruvate + H(+) = (2S)-2-acetolactate + CO2
- IlvC, Ketol-acid reductoisomerase (COG0059; EC 1.1.1.86): H9L10_RS08395 (WP_166100686.1, 343 aa)
  (1) (2R)-2,3-dihydroxy-3-methylbutanoate + NADP(+) = (2S)-2-acetolactate + NADPH + H(+). (2) (2R,3R)-2,3-dihydroxy-3-methylpentanoate + NADP(+) = (S)-2-ethyl-2-hydroxy-3-oxobutanoate + NADPH + H(+)
- IlvD, Dihydroxyacid dehydratase (COG0129; EC 4.2.1.9): H9L10_RS08410 (WP_229661922.1, 566 aa)
  (2R)-2,3-dihydroxy-3-methylbutanoate = 3-methyl-2-oxobutanoate + H2O
- LeuA, Isopropylmalate synthase (COG0119; EC 2.3.3.13): H9L10_RS00790 (WP_166101680.1, 312 aa), H9L10_RS04420 (WP_166097732.1, 580 aa), H9L10_RS08330 (WP_166100653.1, 530 aa), H9L10_RS10980 (WP_229661936.1, 319 aa), H9L10_RS13715 (WP_166101396.1, 382 aa)
  3-methyl-2-oxobutanoate + acetyl-CoA + H2O = (2S)-2-isopropylmalate + CoA + H(+)
- LeuC, 3-isopropylmalate dehydratase large subunit (COG0065; EC 4.2.1.33): H9L10_RS08250 (WP_166100620.1, 470 aa)
  (2R,3S)-3-isopropylmalate = (2S)-2-isopropylmalate
- LeuD, 3-isopropylmalate dehydratase small subunit (COG0066; EC 4.2.1.33): H9L10_RS08245 (WP_166100588.1, 196 aa)
  (2R,3S)-3-isopropylmalate = (2S)-2-isopropylmalate
- IlvE, Branched-chain amino acid aminotransferase (COG0115; EC 2.6.1.42): H9L10_RS06410 (WP_166098585.1, 280 aa), H9L10_RS08370 (WP_166100673.1, 364 aa)
  L-leucine + 2-oxoglutarate = 4-methyl-2-oxopentanoate + L-glutamate
- AspB, Alanine aminotransferase (COG0436; EC 2.6.1.2): H9L10_RS00455 (WP_166101815.1, 371 aa), H9L10_RS07980 (WP_166100430.1, 388 aa), H9L10_RS09630 (WP_166099774.1, 382 aa), H9L10_RS15250 (WP_166099222.1, 405 aa)
  L-alanine + 2-oxoglutarate = pyruvate + L-glutamate
Not found in this genome: IlvA (COG1171), TyrB (COG1448)

Pathway or system: Isoleucine, leucine, valine biosynthesis.
